Organism: Ruminiclostridium cellulolyticum H10. Proteins placed by automatic annotation (unreviewed entries).

Member: molybdopterin molybdotransferase (EC 2.10.1.1). Genes: Ccel_1606 (B8I2G5)
  adenylyl-molybdopterin + molybdate = Mo-molybdopterin + AMP + H(+) [RHEA:35047]
Member: GTP 3',8-cyclase (EC 4.1.99.22). Genes: moaA (Ccel_1604, B8I2G3)
  GTP + AH2 + S-adenosyl-L-methionine = (8S)-3',8-cyclo-7,8-dihydroguanosine 5'-triphosphate + 5'-deoxyadenosine + L-methionine + A + H(+) [RHEA:49576]
Member: cyclic pyranopterin monophosphate synthase (EC 4.6.1.17). Genes: moaC (Ccel_1603, B8I2G2)
  (8S)-3',8-cyclo-7,8-dihydroguanosine 5'-triphosphate = cyclic pyranopterin phosphate + diphosphate [RHEA:49580]
Other members. Genes: Ccel_1601 (B8I2G0)

Pathway: molybdopterin biosynthesis (cofactor biosynthesis) in Ruminiclostridium cellulolyticum H10.
